Phosphatidylethanolamine biosynthesis in Bursaphelenchus xylophilus

Class: Phospholipid metabolism. Proteins placed by automatic annotation (unreviewed entries).

Other members. Genes: BXYJ_LOCUS10484 (A0A1I7RIV9), BXYJ_LOCUS6671 (A0A1I7STH6), BXYJ_LOCUS6417 (A0A1I7SU95)
